Organism: Rattus norvegicus (translated from human by orthology)

Regulation collected from pathway and interaction resources:
1. A0A0G2JSI8 regulates transcription of [this gene product] [HTRIdb; PMID 20610535]
2. Foxp3 regulates transcription of [this gene product] [HTRIdb; PMID 20554955]

Target: Nt5dc3
Identifier: D3ZAI6